Organism: Venustampulla echinocandica. Proteins placed by automatic annotation (unreviewed entries).

Member: gamma-glutamyltransferase (EC 2.3.2.2); glutathione gamma-glutamate hydrolase (EC 3.4.19.13). Genes: BP5553_02410 (A0A370U3S4)
  an N-terminal (5-L-glutamyl)-[peptide] + an alpha-amino acid = 5-L-glutamyl amino acid + an N-terminal L-alpha-aminoacyl-[peptide] [RHEA:23904]
  glutathione + H2O = L-cysteinylglycine + L-glutamate [RHEA:28807]
  an S-substituted glutathione + H2O = an S-substituted L-cysteinylglycine + L-glutamate [RHEA:59468]

Pathway: glutathione metabolism (sulfur metabolism) in Venustampulla echinocandica.
